# Atrazine degradation - Bipolaris zeicola
KEGG pathway bze00791
Organism: Bipolaris zeicola (Eukaryotes > Fungi > Ascomycetes > Dothideomycetes)
Derived from the reference map by orthology, which does not show that the pathway is active here.
Class: Metabolism > Xenobiotics biodegradation and metabolism

Reactions:
* Cyanamide => Urea. Urea <=> Cyanamide + H2O (R00778, EC 4.2.1.69). Catalysed by cyanamide hydratase: COCCADRAFT_7974.
* Urea => CO2. Urea + H2O <=> CO2 + 2 Ammonia (R00131, EC 3.5.1.5). Catalysed by urease: COCCADRAFT_103156.
* Urea => Urea-1-carboxylate. ATP + Urea + HCO3- <=> ADP + Orthophosphate + Urea-1-carboxylate (R00774, EC 6.3.4.6). Catalysed by urea/guanidine carboxylase: COCCADRAFT_88282.
* Urea => HCO3-. Urea + 2 H2O <=> HCO3- + 2 Ammonia (R13420, EC 3.5.1.5). Catalysed by urease: COCCADRAFT_103156.
* ATP + Guanidine + HCO3- <=> ADP + Orthophosphate + Carboxyguanidine (R13626, EC 6.3.4.26). Catalysed by urea/guanidine carboxylase: COCCADRAFT_88282.
